Organism: Pontibacillus litoralis JSM 072002. Proteins placed by automatic annotation (unreviewed entries).

Sub-pathway: formate from pyruvate
Step 1 of 1: formate C-acetyltransferase (EC 2.3.1.54). Genes: N784_11510 (A0A0A5G1S1)
  formate + acetyl-CoA = pyruvate + CoA [RHEA:11844]

Pathway: pyruvate fermentation (fermentation) in Pontibacillus litoralis JSM 072002.
